Ribosome - Micromonospora carbonacea
KEGG pathway mcab03010
Organism: Micromonospora carbonacea (Prokaryotes > Bacteria > Actinomycetota > Micromonospora)
Derived from the reference map by orthology, which does not show that the pathway is active here.
Class: Genetic Information Processing > Translation

Genes
rpsA (HXZ27_22160): 30S ribosomal protein S1 [K02945]
rpsB (HXZ27_08320): 30S ribosomal protein S2 [K02967]
rpsC (HXZ27_27610): 30S ribosomal protein S3 [K02982]
rpsD (HXZ27_14870): 30S ribosomal protein S4 [K02986]
rpsD (HXZ27_27505): 30S ribosomal protein S4 [K02986]
rpsE (HXZ27_27555): 30S ribosomal protein S5 [K02988]
rpsF (HXZ27_31570): 30S ribosomal protein S6 [K02990]
rpsG (HXZ27_27660): 30S ribosomal protein S7 [K02992]
rpsH (HXZ27_27570): 30S ribosomal protein S8 [K02994]
rpsI (HXZ27_27305): 30S ribosomal protein S9 [K02996]
rpsJ (HXZ27_27645): 30S ribosomal protein S10 [K02946]
rpsK (HXZ27_27510): 30S ribosomal protein S11 [K02948]
HXZ27_27665: 30S ribosomal protein S12 [K02950]
rpsM (HXZ27_27515): 30S ribosomal protein S13 [K02952]
HXZ27_27575: type Z 30S ribosomal protein S14 [K02954]
rpsO (HXZ27_08665): 30S ribosomal protein S15 [K02956]
rpsP (HXZ27_08125): 30S ribosomal protein S16 [K02959]
rpsQ (HXZ27_27595): 30S ribosomal protein S17 [K02961]
HXZ27_31560: 30S ribosomal protein S18 [K02963]
rpsS (HXZ27_27620): 30S ribosomal protein S19 [K02965]
rpsT (HXZ27_24675): 30S ribosomal protein S20 [K02968]
rplA (HXZ27_27710): 50S ribosomal protein L1 [K02863]
rplB (HXZ27_27625): 50S ribosomal protein L2 [K02886]
rplC (HXZ27_27640): 50S ribosomal protein L3 [K02906]
rplD (HXZ27_27635): 50S ribosomal protein L4 [K02926]
rplE (HXZ27_27580): 50S ribosomal protein L5 [K02931]
rplF (HXZ27_27565): 50S ribosomal protein L6 [K02933]
rplL (HXZ27_27690): 50S ribosomal protein L7/L12 [K02935]
rplI (HXZ27_31555): 50S ribosomal protein L9 [K02939]
rplJ (HXZ27_27695): 50S ribosomal protein L10 [K02864]
rplK (HXZ27_27715): 50S ribosomal protein L11 [K02867]
rplM (HXZ27_27310): 50S ribosomal protein L13 [K02871]
rplN (HXZ27_27590): 50S ribosomal protein L14 [K02874]
rplO (HXZ27_27545): 50S ribosomal protein L15 [K02876]
rplP (HXZ27_27605): 50S ribosomal protein L16 [K02878]
rplQ (HXZ27_27495): 50S ribosomal protein L17 [K02879]
rplR (HXZ27_27560): 50S ribosomal protein L18 [K02881]
rplS (HXZ27_08145): 50S ribosomal protein L19 [K02884]
rplT (HXZ27_20365): 50S ribosomal protein L20 [K02887]
rplU (HXZ27_24775): 50S ribosomal protein L21 [K02888]
rplV (HXZ27_27615): 50S ribosomal protein L22 [K02890]
rplW (HXZ27_27630): 50S ribosomal protein L23 [K02892]
rplX (HXZ27_27585): 50S ribosomal protein L24 [K02895]
HXZ27_04690: 50S ribosomal protein L25/general stress protein Ctc [K02897]
rpmA (HXZ27_24770): 50S ribosomal protein L27 [K02899]
HXZ27_07975: 50S ribosomal protein L28 [K02902]
HXZ27_27600: 50S ribosomal protein L29 [K02904]
rpmD (HXZ27_27550): 50S ribosomal protein L30 [K02907]
rpmE (HXZ27_25920): 50S ribosomal protein L31 [K02909]
rpmF (HXZ27_08015): 50S ribosomal protein L32 [K02911]
rpmG (HXZ27_27745): 50S ribosomal protein L33 [K02913]
rpmH (HXZ27_31755): 50S ribosomal protein L34 [K02914]
rpmI (HXZ27_20370): 50S ribosomal protein L35 [K02916]
rpmJ (HXZ27_27520): 50S ribosomal protein L36 [K02919]
HXZ27_15135: 16S ribosomal RNA [K01977]
